AGORA2 Eubacterium cellulosolvens 6: Citric acid cycle
Organism: Eubacterium cellulosolvens 6
13 reactions and 6 genes.

1. Aconitase, EC 4.2.1.3
   Citrate <=> Isocitrate  (cytosol)
   Genes: 633697.3.23_2.peg

2. Isocitrate Dehydrogenase (NADP), EC 1.1.1.42
   Isocitrate + NADP+ => 2-Oxoglutarate + CO2 + NADPH  (cytosol)
   Genes: 633697.3.109_7.peg

3. Oxaloacetate synthase, reversible, EC 2.3.3.1, 2.3.3.3, 4.1.3.7
   Citrate + CoA + H+ <=> Acetyl-CoA + H2O + Oxaloacetate  (cytosol)
   Genes: 633697.3.1125.peg or 633697.3.279.peg

4. Malate Dehydrogenase, EC 1.1.1.299, 1.1.1.37
   L-malate + NAD+ <=> H+ + NADH + Oxaloacetate  (cytosol)

5. ITP oxaloacetate carboxy lyase adding ITP phosphoenolpyruvate forming, irreversible
   ITP(3-) + Oxaloacetate => CO2 + IDP(3-) + Phosphoenolpyruvate  (cytosol)
   Genes: g.2673.peg.2016

6. phosphoenolpyruvate carboxykinase, EC 4.1.1.49
   ATP + Oxaloacetate => ADP + CO2 + Phosphoenolpyruvate  (cytosol)

7. succinate dehyrdogenase, EC 1.3.99.1
   FADH2 + Ubiquinone-8 <=> FAD + Ubiquinol-8  (cytosol)

8. fumarate reductase, EC 1.3.99.1
   Fumarate + Menaquinol 8 => Menaquinone 8 + Succinate  (cytosol)

9. succinate dehydrogenase, EC 1.3.5.2
   FAD + Succinate <=> FADH2 + Fumarate  (cytosol)
   Genes: g.2673.peg.485

10. fumarate reductase, EC 1.3.99.1
   2-Demethylmenaquinol 8 + Fumarate => 2-Demethylmenaquinone 8 + Succinate  (cytosol)

11. succinate dehydrogenase (irreversible), EC 1.3.5.2
   Ubiquinone-8 + Succinate => Fumarate + Ubiquinol-8  (cytosol)

12. fumarate reductase, EC 1.3.99.1
   Fumarate + Ubiquinol-8 => Ubiquinone-8 + Succinate  (cytosol)

13. Fumarase, EC 4.2.1.2
   Fumarate + H2O <=> L-malate  (cytosol)

Genes: 633697.3.23_2.peg, 633697.3.109_7.peg, g.2673.peg.2016, 633697.3.1125.peg, 633697.3.279.peg, g.2673.peg.485